Pathway: Ascorbate and aldarate metabolism - Pseudomonas veronii
KEGG pathway pvr00053
Organism: Pseudomonas veronii (Prokaryotes > Bacteria > other Gammaproteobacteria > Pseudomonas)
Derived from the reference map by orthology, which does not show that the pathway is active here.
Class: Metabolism > Carbohydrate metabolism

Reactions
* UDP-glucose => UDP-glucuronate. UDP-glucose + H2O + 2 NAD+ <=> UDP-glucuronate + 2 NADH + 2 H+ (R00286, EC 1.1.1.22). Catalysed by UDPglucose 6-dehydrogenase: PverR02_15985, PverR02_12925.
* D-Glucuronolactone <=> D-Glucarate. D-Glucuronolactone + NAD+ + 2 H2O <=> D-Glucarate + NADH + H+ (R02957, EC 1.2.1.3). Catalysed by aldehyde dehydrogenase (NAD+): PverR02_12275, PverR02_20760, PverR02_09980.
* D-Glucarate <=> 5-Dehydro-4-deoxy-D-glucarate. D-Glucarate <=> 5-Dehydro-4-deoxy-D-glucarate + H2O (R02752, EC 4.2.1.40). Catalysed by glucarate dehydratase: PverR02_13095.
* 5-Dehydro-4-deoxy-D-glucarate <=> 2,5-Dioxopentanoate. 5-Dehydro-4-deoxy-D-glucarate <=> 2,5-Dioxopentanoate + H2O + CO2 (R02279, EC 4.2.1.41). Catalysed by 5-dehydro-4-deoxyglucarate dehydratase: PverR02_04575.
* 2,5-Dioxopentanoate <=> 2-Oxoglutarate. 2,5-Dioxopentanoate + NADP+ + H2O <=> 2-Oxoglutarate + NADPH + H+ (R00264, EC 1.2.1.26, 1.2.1.3). Catalysed by aldehyde dehydrogenase (NAD+): PverR02_12275, PverR02_20760, PverR02_09980; 2,5-dioxopentanoate dehydrogenase: PverR02_12690.
* D-Glucarate <=> 2-Dehydro-3-deoxy-D-glucarate. D-Glucarate <=> 2-Dehydro-3-deoxy-D-glucarate + H2O (R08056, EC 4.2.1.40). Catalysed by glucarate dehydratase: PverR02_13095.
* D-Galacturonate => D-Galactaro-1,5-lactone. D-Galacturonate + NAD+ <=> D-Galactaro-1,5-lactone + NADH + H+ (R10841, EC 1.1.1.203). Catalysed by uronate dehydrogenase: PverR02_20100.
* L-Arabinonate <=> 2-Dehydro-3-deoxy-L-arabinonate. L-Arabinonate <=> 2-Dehydro-3-deoxy-L-arabinonate + H2O (R02522, EC 4.2.1.25). Catalysed by L-arabonate dehydrase: PverR02_12675.
* D-Galactarate <=> 5-Dehydro-4-deoxy-D-glucarate. D-Galactarate <=> 5-Dehydro-4-deoxy-D-glucarate + H2O (R05608, EC 4.2.1.42). Catalysed by galactarate dehydratase: PverR02_04590.
